Organism: Desmodus rotundus. Proteins placed by automatic annotation (unreviewed entries).

Sub-pathway: UDP-alpha-D-glucuronate from UDP-alpha-D-glucose
Step 1 of 1: UDP-glucose 6-dehydrogenase (EC 1.1.1.22). Genes: K9J301
  UDP-alpha-D-glucose + 2 NAD(+) + H2O = UDP-alpha-D-glucuronate + 2 NADH + 3 H(+) [RHEA:23596]

Pathway: UDP-alpha-D-glucuronate biosynthesis (nucleotide-sugar biosynthesis) in Desmodus rotundus.
